L-methionine biosynthesis via de novo pathway in Oxalicibacterium flavum

Class: Amino-acid biosynthesis. Proteins placed by automatic annotation (unreviewed entries).

Sub-pathway: L-homoserine from L-aspartate
Step 1 of 3: aspartate kinase (EC 2.7.2.4). Genes: ask (GCM10007205_11660, A0A8J2UKG0)
  L-aspartate + ATP = 4-phospho-L-aspartate + ADP [RHEA:23776]
Step 2 of 3: aspartate-semialdehyde dehydrogenase (EC 1.2.1.11). Genes: asd (GCM10007205_12300, A0A8J2UM05)
  L-aspartate 4-semialdehyde + phosphate + NADP(+) = 4-phospho-L-aspartate + NADPH + H(+) [RHEA:24284]

Sub-pathway: L-methionine from L-homocysteine (MetE route)
Step 1 of 1: 5-methyltetrahydropteroyltriglutamate--homocysteine S-methyltransferase (EC 2.1.1.14). Genes: metE (GCM10007205_28600, A0A8J2UP11)
  5-methyltetrahydropteroyltri-L-glutamate + L-homocysteine = tetrahydropteroyltri-L-glutamate + L-methionine [RHEA:21196]

Sub-pathway: L-methionine from L-homocysteine (MetH route)
Step 1 of 1: methionine synthase (EC 2.1.1.13). Genes: metH (GCM10007205_05160, A0A8J2UP20)
  (6S)-5-methyl-5,6,7,8-tetrahydrofolate + L-homocysteine = (6S)-5,6,7,8-tetrahydrofolate + L-methionine [RHEA:11172]

Sub-pathway: O-succinyl-L-homoserine from L-homoserine
Step 1 of 1: homoserine O-succinyltransferase (EC 2.3.1.46). Genes: metX (GCM10007205_04860, A0A8J2UP01)
  L-homoserine + succinyl-CoA = O-succinyl-L-homoserine + CoA [RHEA:22008]

Not placed at a step:
Other members. Genes: hom (GCM10007205_28500, A0A8J2UP25)
